Coenzyme metabolism > prenylquinone biosynthesis > accessory protein activities > accessory protein (COQ4)
Asparagus officinalis, MapMan bin assignment (PLAZA 5.0)

Identifier: 7.8.5.1
Parent bin: Coenzyme metabolism > prenylquinone biosynthesis > accessory protein activities

Genes assigned to this bin (1):
- evm.TU.AsparagusV1_01.1000.V1.1
